A KEGG organism pathway
Organism: Duganella dendranthematis (Prokaryotes > Bacteria > Betaproteobacteria > Duganella)
Derived from the reference map by orthology, which does not show that the pathway is active here.

[Genes]
- nth (HH213_17435): endonuclease III [K10773; EC 3.2.2.-, 4.2.99.18]
- HH213_02035: uracil-DNA glycosylase [K03648; EC 3.2.2.27]
- HH213_10750: uracil-DNA glycosylase [K03648; EC 3.2.2.27]
- mutY (HH213_13480): A/G-specific adenine glycosylase [K03575; EC 3.2.2.31]
- mutM (HH213_13490): bifunctional DNA-formamidopyrimidine glycosylase/DNA-(apurinic or apyrimidinic site) lyase [K10563; EC 3.2.2.23, 4.2.99.18]
- HH213_14500: endonuclease [K05522; EC 3.2.2.-, 4.2.99.18]
- HH213_04600: DNA-3-methyladenine glycosylase 2 [K01247; EC 3.2.2.21]
- HH213_22410: DNA-3-methyladenine glycosylase 2 family protein [K01247; EC 3.2.2.21]
- HH213_13930: DNA-3-methyladenine glycosylase I [K01246; EC 3.2.2.20]
- HH213_21800: uracil-DNA glycosylase [K21929; EC 3.2.2.27]
- HH213_24270: UdgX family uracil-DNA binding protein [K21929; EC 3.2.2.27]
- xth (HH213_15075): exodeoxyribonuclease III [K01142; EC 3.1.11.2]
- xth (HH213_19685): exodeoxyribonuclease III [K01142; EC 3.1.11.2]
- xth (HH213_27625): exodeoxyribonuclease III [K01142; EC 3.1.11.2]
- polA (HH213_15835): DNA polymerase I [K02335; EC 2.7.7.7]
- recJ (HH213_24470): single-stranded-DNA-specific exonuclease RecJ [K07462; EC 3.1.-.-]
- ligA (HH213_27510): NAD-dependent DNA ligase LigA [K01972; EC 6.5.1.2]

This pathway is Base excision repair - Duganella dendranthematis.
KEGG pathway dug03410
Class: Genetic Information Processing > Replication and repair
